Organism: Dulcicalothrix desertica PCC 7102. Proteins placed by automatic annotation (unreviewed entries).

Other members. Genes: nifN (DSM106972_062260, A0A3S1AJA6), DSM106972_058870 (A0A3S1AJM4), DSM106972_009910 (A0A3S1CUI6), DSM106972_024720 (A0A433VM97), nifE (DSM106972_024730, A0A433VME0)

Pathway: Fe-Mo cofactor biosynthesis (cofactor biosynthesis) in Dulcicalothrix desertica PCC 7102.
